A KEGG organism pathway
Organism: Polaribacter vadi (Prokaryotes > Bacteria > Bacteroidota > Polaribacter)
Derived from the reference map by orthology, which does not show that the pathway is active here.

Reaction sequence 1 (genes listed for only part of it):
1) Acetyl-CoA + Oxaloacetate <=> Citrate. Citrate + CoA <=> Acetyl-CoA + H2O + Oxaloacetate (R00351, EC 2.3.3.1). Catalysed by citrate synthase: LPB03_15565.
2) Citrate <=> cis-Aconitate. Citrate <=> cis-Aconitate + H2O (R01325, EC 4.2.1.3). Catalysed by aconitate hydratase A / 2-methylisocitrate dehydratase: LPB03_02610.
3) cis-Aconitate <=> Isocitrate. Isocitrate <=> cis-Aconitate + H2O (R01900, EC 4.2.1.3). Catalysed by aconitate hydratase A / 2-methylisocitrate dehydratase: LPB03_02610.
4) Isocitrate => Glyoxylate. Reaction R00479. No gene is listed for this step.
5) Acetyl-CoA + Glyoxylate => (S)-Malate. Reaction R00472 or R00473 then R10612. No gene is listed for this step.
6) (S)-Malate <=> Oxaloacetate. (S)-Malate + NAD+ <=> Oxaloacetate + NADH + H+ (R00342, EC 1.1.1.37). Catalysed by malate dehydrogenase: LPB03_15110.

Reaction sequence 2 (genes listed for only part of it):
1) Propanoyl-CoA => (S)-Methylmalonyl-CoA. Reaction R01859. No gene is listed for this step.
2) (S)-Methylmalonyl-CoA => (R)-Methylmalonyl-CoA. (R)-Methylmalonyl-CoA <=> (S)-Methylmalonyl-CoA (R02765, EC 5.1.99.1). Catalysed by methylmalonyl-CoA/ethylmalonyl-CoA epimerase: LPB03_09485.
3) (R)-Methylmalonyl-CoA <=> Succinyl-CoA (R00833, EC 5.4.99.2). Catalysed by methylmalonyl-CoA mutase: LPB03_06655, LPB03_06660.

Further reactions:
Acetyl-CoA => Acetoacetyl-CoA. 2 Acetyl-CoA <=> CoA + Acetoacetyl-CoA (R00238, EC 2.3.1.9). Catalysed by acetyl-CoA C-acetyltransferase: LPB03_04645.
(2S)-Ethylmalonyl-CoA <=> (2R)-Ethylmalonyl-CoA (R09979, EC 5.1.99.1). Catalysed by methylmalonyl-CoA/ethylmalonyl-CoA epimerase: LPB03_09485.
Hydrogen peroxide => Oxygen. 2 Hydrogen peroxide <=> Oxygen + 2 H2O (R00009, EC 1.11.1.6). Catalysed by catalase: LPB03_03010.
Glycine => L-Serine. 5,10-Methylenetetrahydrofolate + Glycine + H2O <=> Tetrahydrofolate + L-Serine (R00945, EC 2.1.2.1). Catalysed by glycine hydroxymethyltransferase: glyA (LPB03_02235).
Glycine => Ammonia. Glycine + Tetrahydrofolate + NAD+ <=> 5,10-Methylenetetrahydrofolate + Ammonia + CO2 + NADH + H+ (R01221, EC 1.4.1.27). Catalysed by glycine cleavage system P protein (glycine dehydrogenase): LPB03_06925; dihydrolipoyl dehydrogenase: LPB03_09035, LPB03_16275; glycine cleavage system T protein (aminomethyltransferase): LPB03_02380; glycine cleavage system H protein: LPB03_07865.
L-Glutamate => L-Glutamine. ATP + L-Glutamate + Ammonia <=> ADP + Orthophosphate + L-Glutamine (R00253, EC 6.3.1.2). Catalysed by glutamine synthetase: LPB03_15680, LPB03_15685.
Acetate => Acetyl-CoA. ATP + Acetate + CoA <=> AMP + Diphosphate + Acetyl-CoA (R00235, EC 6.2.1.1). Catalysed by acetyl-CoA synthetase: LPB03_11840, LPB03_14130.
4-Hydroxy-2-oxoglutarate <=> Pyruvate + Glyoxylate (R00470, EC 4.1.3.42). Catalysed by 2-dehydro-3-deoxyphosphogluconate aldolase / (4S)-4-hydroxy-2-oxoglutarate aldolase: LPB03_11800.
N-Formylderivatives => Formate. 10-Formyltetrahydrofolate + H2O <=> Formate + Tetrahydrofolate (R00944, EC 3.5.1.10). Catalysed by formyltetrahydrofolate deformylase: LPB03_16165.
N-Formylderivatives => Formate. L-Formylkynurenine + H2O <=> Formate + L-Kynurenine (R01959, EC 3.5.1.9). Catalysed by arylformamidase: LPB03_07335.

Name of this pathway: Glyoxylate and dicarboxylate metabolism - Polaribacter vadi
KEGG pathway pob00630
Class: Metabolism > Carbohydrate metabolism

Modules complete in this genome:
Glycine cleavage system (M00621)
